One subsystem of Paraburkholderia_fungorum_MAG_07_testmultiplegenomes (TheMEMOLab/SalmonMicrobialGenomeAtlas_SMGA), a genome-scale metabolic model of Paraburkholderia fungorum: 15 reactions and 28 genes.
The model file names no subsystems; reactions are grouped by the subsystem or pathway that their identifiers have in BiGG, VMH, KEGG or MetaCyc, so a group may be only a fragment of its pathway.

1. L tyrosine 2 oxoglutarate aminotransferase, EC 2.6.1.1, 2.6.1.5, 2.6.1.57
   2-Oxoglutarate + L-Tyrosine ⇌ L-Glutamate + 3-(4-Hydroxyphenyl)pyruvate  (cytosol)
   Genes: (Paraburkholderia_fungorum_MAG_07__testmultiplegenomes.RAST.CDS.740 or Paraburkholderia_fungorum_MAG_07__testmultiplegenomes.RAST.CDS.807) or Paraburkholderia_fungorum_MAG_07__testmultiplegenomes.RAST.CDS.807 or Paraburkholderia_fungorum_MAG_07__testmultiplegenomes.RAST.CDS.807 or (Paraburkholderia_fungorum_MAG_07__testmultiplegenomes.RAST.CDS.3446 or Paraburkholderia_fungorum_MAG_07__testmultiplegenomes.RAST.CDS.807 or Paraburkholderia_fungorum_MAG_07__testmultiplegenomes.RAST.CDS.4847 or Paraburkholderia_fungorum_MAG_07__testmultiplegenomes.RAST.CDS.3666 or Paraburkholderia_fungorum_MAG_07__testmultiplegenomes.RAST.CDS.4003 or Paraburkholderia_fungorum_MAG_07__testmultiplegenomes.RAST.CDS.702 or Paraburkholderia_fungorum_MAG_07__testmultiplegenomes.RAST.CDS.243 or Paraburkholderia_fungorum_MAG_07__testmultiplegenomes.RAST.CDS.1014 or Paraburkholderia_fungorum_MAG_07__testmultiplegenomes.RAST.CDS.8135 or Paraburkholderia_fungorum_MAG_07__testmultiplegenomes.RAST.CDS.5666 or Paraburkholderia_fungorum_MAG_07__testmultiplegenomes.RAST.CDS.3502 or Paraburkholderia_fungorum_MAG_07__testmultiplegenomes.RAST.CDS.5185 or Paraburkholderia_fungorum_MAG_07__testmultiplegenomes.RAST.CDS.4402) or (Paraburkholderia_fungorum_MAG_07__testmultiplegenomes.RAST.CDS.9302 and (Paraburkholderia_fungorum_MAG_07__testmultiplegenomes.RAST.CDS.5762 or Paraburkholderia_fungorum_MAG_07__testmultiplegenomes.RAST.CDS.6132))

2. 4 Hydroxyphenylpyruvate oxygen oxidoreductase hydroxylating decarboxylating, EC 1.13.11.27
   O2 + 3-(4-Hydroxyphenyl)pyruvate → CO2 + Homogentisate  (cytosol)
   Genes: Paraburkholderia_fungorum_MAG_07__testmultiplegenomes.RAST.CDS.3027 or Paraburkholderia_fungorum_MAG_07__testmultiplegenomes.RAST.CDS.9132 or Paraburkholderia_fungorum_MAG_07__testmultiplegenomes.RAST.CDS.2396

3. chorismate pyruvate lyase 4 hydroxybenzoate forming, EC 4.1.3.40
   Chorismate → Pyruvate + 4-Hydroxybenzoate  (cytosol)
   Genes: Paraburkholderia_fungorum_MAG_07__testmultiplegenomes.RAST.CDS.8284

4. all trans octaprenyl diphosphate 4 hydroxybenzoate 3 octaprenyltransferase, EC 2.5.1.-, 2.5.1.39
   4-Hydroxybenzoate + All-trans-Octaprenyl diphosphate → H+ + Diphosphate + 3-Octaprenyl-4-hydroxybenzoate  (cytosol)
   Genes: Paraburkholderia_fungorum_MAG_07__testmultiplegenomes.RAST.CDS.5956

5. 3 octaprenyl 4 hydroxybenzoate carboxy lyase, EC 4.1.1.-
   H+ + 3-Octaprenyl-4-hydroxybenzoate → CO2 + 2-Octaprenylphenol  (cytosol)
   Genes: Paraburkholderia_fungorum_MAG_07__testmultiplegenomes.RAST.CDS.7120 or Paraburkholderia_fungorum_MAG_07__testmultiplegenomes.RAST.CDS.4057

6. R04987, EC 1.14.13.-
   H+ + O2 + NADPH + 2-Octaprenylphenol → H2O + NADP+ + 2-Octaprenyl-6-hydroxyphenol  (cytosol)
   Genes: Paraburkholderia_fungorum_MAG_07__testmultiplegenomes.RAST.CDS.3712 or Paraburkholderia_fungorum_MAG_07__testmultiplegenomes.RAST.CDS.6185

7. S adenosyl L methionine 3 all trans octaprenylbenzene 1 2 diol 2 O methyltransferase, EC 2.1.1.222
   S-Adenosyl-L-methionine + 2-Octaprenyl-6-hydroxyphenol ⇌ H+ + S-Adenosyl-L-homocysteine + 2-Octaprenyl-6-methoxyphenol  (cytosol)
   Genes: Paraburkholderia_fungorum_MAG_07__testmultiplegenomes.RAST.CDS.9295 or Paraburkholderia_fungorum_MAG_07__testmultiplegenomes.RAST.CDS.9295

8. R04989, EC 1.14.13.-
   O2 + NADPH + 2-Octaprenyl-6-methoxyphenol → H2O + H+ + NADP+ + 2-Octaprenyl-6-methoxy-1,4-benzoquinone  (cytosol)
   Genes: Paraburkholderia_fungorum_MAG_07__testmultiplegenomes.RAST.CDS.6364

9. R_rxn03397, EC 2.1.1.201
   S-Adenosyl-L-methionine + 2-Octaprenyl-6-methoxy-1,4-benzoquinone → H+ + S-Adenosyl-L-homocysteine + 2-Octaprenyl-3-methyl-6-methoxy-1,4-benzoquinone  (cytosol)
   Genes: unknown gene

10. 2 Octaprenyl 3 methyl 6 methoxy 1 4 benzoquinone NADPH2 oxygen oxidoreductase, EC 1.14.13.-
   H+ + O2 + NADPH + 2-Octaprenyl-3-methyl-6-methoxy-1,4-benzoquinone → H2O + NADP+ + ocmhmxbq  (cytosol)
   Genes: unknown gene

11. R05614, EC 2.1.1.64
   S-Adenosyl-L-methionine + ocmhmxbq ⇌ H+ + S-Adenosyl-L-homocysteine + Ubiquinone-8  (cytosol)
   Genes: Paraburkholderia_fungorum_MAG_07__testmultiplegenomes.RAST.CDS.9295 or Paraburkholderia_fungorum_MAG_07__testmultiplegenomes.RAST.CDS.9295

12. solanesyl diphosphate 4 hydroxybenzoate nonaprenyltransferase, EC 2.5.1.39
   4-Hydroxybenzoate + atnodp → H+ + Diphosphate + nprnlhb  (cytosol)
   Genes: Paraburkholderia_fungorum_MAG_07__testmultiplegenomes.RAST.CDS.5956

13. chorismate hydroxymutase, EC 5.4.4.2, 5.4.99.6
   Chorismate → Isochorismate  (cytosol)
   Genes: unknown gene

14. 1R 6R 6 hydroxy 2 succinylcyclohexa 2 4 diene 1 carboxylate hydrolyase 2 succinylbenzoate forming, EC 4.2.1.113
   2-Succinyl-6-hydroxy-2,4-cyclohexadiene-1-carboxylate → H2O + O-Succinylbenzoate  (cytosol)
   Genes: unknown gene

15. O Succinylbenzoate CoA ligase AMP forming, EC 6.2.1.26
   ATP + CoA + O-Succinylbenzoate → H+ + Diphosphate + AMP + O-Succinylbenzoyl-CoA  (cytosol)
   Genes: unknown gene

Subsystem: Ubiquinone and other terpenoid-quinone biosynthesis